Riboflavin biosynthesis in Segatella baroniae F0067

Class: Cofactor biosynthesis. Proteins placed by automatic annotation (unreviewed entries).

Sub-pathway: 2-hydroxy-3-oxobutyl phosphate from D-ribulose 5-phosphate
Step 1 of 1: 3,4-dihydroxy-2-butanone-4-phosphate synthase (EC 4.1.99.12); GTP cyclohydrolase II (EC 3.5.4.25). Genes: ribBA (HMPREF9135_0176, U2P7T7)
  D-ribulose 5-phosphate = (2S)-2-hydroxy-3-oxobutyl phosphate + formate + H(+) [RHEA:18457]
  GTP + 4 H2O = 2,5-diamino-6-hydroxy-4-(5-phosphoribosylamino)-pyrimidine + formate + 2 phosphate + 3 H(+) [RHEA:23704]

Sub-pathway: 5-amino-6-(D-ribitylamino)uracil from GTP
Step 2 of 4: diaminohydroxyphosphoribosylaminopyrimidine deaminase (EC 3.5.4.26); 5-amino-6-(5-phosphoribosylamino)uracil reductase (EC 1.1.1.193). Genes: HMPREF9135_0817 (U2P4A0)
  2,5-diamino-6-hydroxy-4-(5-phosphoribosylamino)-pyrimidine + H2O + H(+) = 5-amino-6-(5-phospho-D-ribosylamino)uracil + NH4(+) [RHEA:21868]
  5-amino-6-(5-phospho-D-ribitylamino)uracil + NADP(+) = 5-amino-6-(5-phospho-D-ribosylamino)uracil + NADPH + H(+) [RHEA:17845]

Sub-pathway: riboflavin from 2-hydroxy-3-oxobutyl phosphate and 5-amino-6-(D-ribitylamino)uracil
Step 1 of 2: 6,7-dimethyl-8-ribityllumazine synthase (EC 2.5.1.78). Genes: ribH (HMPREF9135_0002, U2QM75)
  (2S)-2-hydroxy-3-oxobutyl phosphate + 5-amino-6-(D-ribitylamino)uracil = 6,7-dimethyl-8-(1-D-ribityl)lumazine + phosphate + 2 H2O + H(+) [RHEA:26152]
